L-tryptophan biosynthesis in Croceicoccus ponticola

Class: Amino-acid biosynthesis. Proteins placed by automatic annotation (unreviewed entries).

Sub-pathway: L-tryptophan from chorismate
Step 2 of 5: anthranilate phosphoribosyltransferase (EC 2.4.2.18). Genes: trpD (EKN06_02320, A0A437H0G8)
  N-(5-phospho-beta-D-ribosyl)anthranilate + diphosphate = 5-phospho-alpha-D-ribose 1-diphosphate + anthranilate [RHEA:11768]
Step 3 of 5: phosphoribosylanthranilate isomerase (EC 5.3.1.24). Genes: trpF (EKN06_01525, A0A437H003)
  N-(5-phospho-beta-D-ribosyl)anthranilate = 1-(2-carboxyphenylamino)-1-deoxy-D-ribulose 5-phosphate [RHEA:21540]
Step 4 of 5: indole-3-glycerol-phosphate synthase (EC 4.1.1.48). Genes: trpC (EKN06_02315, A0A437H2E4)
  1-(2-carboxyphenylamino)-1-deoxy-D-ribulose 5-phosphate + H(+) = (1S,2R)-1-C-(indol-3-yl)glycerol 3-phosphate + CO2 + H2O [RHEA:23476]
Step 5 of 5: tryptophan synthase (EC 4.2.1.20). Genes: trpA (EKN06_01515, A0A437GZX3), trpB (EKN06_01520, A0A437GZZ1)
  (1S,2R)-1-C-(indol-3-yl)glycerol 3-phosphate + L-serine = D-glyceraldehyde 3-phosphate + L-tryptophan + H2O [RHEA:10532]
